Organism: Oryza sativa ssp. indica
Source: MapMan bin assignment (PLAZA 5.0)

Genes assigned to this bin (1):
- OsR498G1220815400.01

MapMan bin: Chromatin organisation > DNA methylation > RNA-directed DNA methylation (RdDM) pathway > RNA polymerase-IV/V auxiliary factor (RDM4)
Identifier: 12.5.1.6
Parent bin: Chromatin organisation > DNA methylation > RNA-directed DNA methylation (RdDM) pathway
